XMP biosynthesis via salvage pathway in Moorella mulderi DSM 14980

Class: Purine metabolism. Proteins placed by automatic annotation (unreviewed entries).

Sub-pathway: XMP from xanthine
Step 1 of 1: xanthine phosphoribosyltransferase (EC 2.4.2.22). Genes: xpt (MOMUL_13480, A0A151AYN0)
  XMP + diphosphate = xanthine + 5-phospho-alpha-D-ribose 1-diphosphate [RHEA:10800]
